# Solute transport > carrier-mediated transport > MFS superfamily > SP family > monosaccharide transporter (ERD6)

Organism: Oryza sativa Japonica Group
Source: MapMan bin assignment (MapMan store resource 541)

Genes assigned to this bin (6):
LOC4332900, LOC4332901, LOC4339644, LOC4339710, LOC9266436, LOC9271317

Identifier: 24.2.2.1.5
Parent bin: Solute transport > carrier-mediated transport > MFS superfamily > SP family
